MapMan bin: Carbohydrate metabolism > starch metabolism > degradation > sugar translocation > glucose transporter (GlcT)
Species: Lolium perenne
Database: MapMan bin assignment (PLAZA 5.0)
Identifier: 3.2.3.4.2
Parent bin: Carbohydrate metabolism > starch metabolism > degradation > sugar translocation

Genes assigned to this bin (1):
- V3.Lp_chr3_0G4952
